RNA processing > organelle machinery > ribonuclease activities > endoribonuclease (YbeY)
Spirodela polyrhiza, MapMan bin assignment (PLAZA 5.0)

Identifier: 16.11.1.9
Parent bin: RNA processing > organelle machinery > ribonuclease activities

Genes assigned to this bin (2):
- Spipo18G0032300
- Spipo8G0060500
